AGORA2 Corynebacterium efficiens YS 314: Phenylalanine metabolism
Organism: Corynebacterium efficiens YS 314
11 reactions and 15 genes.

1. 3-deoxy-D-arabino-heptulosonate 7-phosphate synthetase (DDPA), EC 4.1.2.15
   D-Erythrose 4-phosphate + H2O + Phosphoenolpyruvate → 2-Dehydro-3-deoxy-D-arabino-heptonate 7-phosphate + phosphate  (cytosol)
   Genes: CE_RS05375 and unknown gene and CE_RS10290
   MetaNetX MNXR1486

2. 3-dehydroquinate synthase (DHQS), EC 4.2.3.4
   2-Dehydro-3-deoxy-D-arabino-heptonate 7-phosphate → 3-Dehydroquinate + phosphate  (cytosol)
   Genes: CE_RS08670
   MetaNetX MNXR1594

3. 3-dehydroquinate dehydratase, irreversible (DHQTi), EC 4.2.1.10
   3-Dehydroquinate → 3-Dehydroshikimate + H2O  (cytosol)
   Genes: CE_RS02390 or CE_RS08665
   MetaNetX MNXR55233

4. shikimate dehydrogenase (SHK3Dr), EC 1.1.1.25
   3-Dehydroshikimate + H+ + NADPH ⇌ NADP+ + Shikimate  (cytosol)
   Genes: CE_RS08690 or CE_RS02395 or CE_RS06030
   MetaNetX MNXR55917

5. shikimate kinase (SHKK), EC 2.7.1.71
   ATP + Shikimate → ADP + H+ + Shikimate 5-phosphate  (cytosol)
   Genes: CE_RS08675
   MetaNetX MNXR4842

6. 3-phosphoshikimate 1-carboxyvinyltransferase (PSCVT), EC 2.5.1.19
   Phosphoenolpyruvate + Shikimate 5-phosphate ⇌ 5-O-(1-Carboxyvinyl)-3-phosphoshikimate + phosphate  (cytosol)
   Genes: CE_RS04005
   MetaNetX MNXR4464

7. chorismate synthase (CHORS), EC 4.2.3.5
   5-O-(1-Carboxyvinyl)-3-phosphoshikimate → chorismate + phosphate  (cytosol)
   Genes: CE_RS08680
   MetaNetX MNXR1160

8. L-arogenate:2-oxoglutarate aminotransferase (LARGNAT), EC 2.6.1.57
   L-Arogenate + Oxaloacetate ⇌ L-aspartate + Prephenate  (cytosol)
   Genes: CE_RS01215
   MetaNetX MNXR8691

9. prephenate dehydratase (PPNDH), EC 4.2.1.51
   H+ + Prephenate → CO2 + H2O + keto-phenylpyruvate  (cytosol)
   Genes: CE_RS13525
   MetaNetX MNXR4404

10. Phenylalanine Transaminase (PHETA1), EC 2.6.1.1, 2.6.1.42, 2.6.1.5, 2.6.1.57, 2.6.1.58, 2.6.1.9
   2-Oxoglutarate + L-phenylalanine ⇌ L-glutamate + keto-phenylpyruvate  (cytosol)
   Genes: CE_RS09950 and CE_RS01215
   Rhea 25155; KEGG R00694; MetaNetX MNXR102631

11. Phenylpyruvate:Oxygen Oxidoreductase (Hydroxylating, Decarboxylating) (PPOR), EC 1.13.11.27
   O2 + keto-phenylpyruvate → 2-Hydroxyphenylacetate + CO2  (cytosol)
   Genes: CE_RS02385
   Rhea 31110; KEGG R01372; MetaNetX MNXR103126